Pathway: Arginine and proline metabolism - Artibeus jamaicensis (Jamaican fruit-eating bat)
KEGG pathway ajm00330
Organism: Artibeus jamaicensis (Jamaican fruit-eating bat) (Eukaryotes > Animals > Mammals > Chiroptera)
Derived from the reference map by orthology, which does not show that the pathway is active here.
Class: Metabolism > Amino acid metabolism

## Proline metabolism (module M00972, complete in this genome)
Step 1: L-Ornithine <=> L-Glutamate 5-semialdehyde. L-Ornithine + 2-Oxoglutarate <=> L-Glutamate 5-semialdehyde + L-Glutamate (R00667, EC 2.6.1.13). Catalysed by ornithine--oxo-acid transaminase: OAT (119059510).
Step 2: L-Glutamate 5-semialdehyde <=> (S)-1-Pyrroline-5-carboxylate. L-Glutamate 5-semialdehyde <=> (S)-1-Pyrroline-5-carboxylate + H2O (R03314). Non-enzymatic.
Step 3: (S)-1-Pyrroline-5-carboxylate <=> L-Proline. L-Proline + NAD+ <=> (S)-1-Pyrroline-5-carboxylate + NADH + H+ (R01248, EC 1.5.1.2). Catalysed by pyrroline-5-carboxylate reductase: PYCR2 (119044446), PYCR1 (119058537), PYCR3 (119064837). Alternatively: L-Proline + NADP+ <=> (S)-1-Pyrroline-5-carboxylate + NADPH + H+ (R01251, EC 1.5.1.2). Catalysed by pyrroline-5-carboxylate reductase: PYCR2, PYCR1, PYCR3.
Step 4: L-Proline => (S)-1-Pyrroline-5-carboxylate. L-Proline + Quinone <=> (S)-1-Pyrroline-5-carboxylate + Hydroquinone (R01253, EC 1.5.5.2). Catalysed by proline dehydrogenase: PRODH (119046251).

## Creatine pathway (module M00047, complete in this genome)
Step 1: L-Arginine <=> Guanidinoacetate. L-Arginine + Glycine <=> L-Ornithine + Guanidinoacetate (R00565, EC 2.1.4.1). Catalysed by glycine amidinotransferase: GATM (119054327).
Step 2: Guanidinoacetate => Creatine. S-Adenosyl-L-methionine + Guanidinoacetate <=> S-Adenosyl-L-homocysteine + Creatine (R01883, EC 2.1.1.2). Catalysed by guanidinoacetate N-methyltransferase: GAMT (119044189).
Step 3: Creatine => Phosphocreatine. ATP + Creatine <=> ADP + Phosphocreatine (R01881, EC 2.7.3.2). Catalysed by creatine kinase: 119056507, CKMT2 (119059592), CKB (119063101); creatine kinase M-type: CKM (119051353).
Step 4: Phosphocreatine => Creatinine. Phosphocreatine <=> Creatinine + Orthophosphate (R07420). Non-enzymatic.

## Proline biosynthesis, glutamate => proline (module M00015, complete in this genome)
Step 1: L-Glutamate => L-Glutamyl 5-phosphate. ATP + L-Glutamate <=> ADP + L-Glutamyl 5-phosphate (R00239, EC 2.7.2.11). Catalysed by delta-1-pyrroline-5-carboxylate synthetase: ALDH18A1 (119044505).
Step 2: L-Glutamyl 5-phosphate => L-Glutamate 5-semialdehyde. L-Glutamate 5-semialdehyde + Orthophosphate + NADP+ <=> L-Glutamyl 5-phosphate + NADPH + H+ (R03313, EC 1.2.1.41). Catalysed by delta-1-pyrroline-5-carboxylate synthetase: ALDH18A1.
Step 3: L-Glutamate 5-semialdehyde <=> (S)-1-Pyrroline-5-carboxylate. L-Glutamate 5-semialdehyde <=> (S)-1-Pyrroline-5-carboxylate + H2O (R03314). Non-enzymatic.
Step 4: (S)-1-Pyrroline-5-carboxylate <=> L-Proline. Reaction R01251 (PYCR2, PYCR1, PYCR3), as in step 3 of module M00972.

## Polyamine biosynthesis, arginine => ornithine => putrescine (module M00134, complete in this genome)
Step 1: L-Arginine => L-Ornithine. L-Arginine + H2O <=> L-Ornithine + Urea (R00551, EC 3.5.3.1). Catalysed by arginase: ARG2 (119034790), ARG1 (119051243).
Step 2: L-Ornithine => Putrescine. L-Ornithine <=> Putrescine + CO2 (R00670, EC 4.1.1.17). Catalysed by ornithine decarboxylase: 119052347, ODC1 (119053990).

## GABA biosynthesis, eukaryotes, putrescine => GABA (module M00135, complete in this genome)
Step 1: Putrescine => N-Acetylputrescine. Reaction R01156. No gene is listed for this step.
Step 2: N-Acetylputrescine => N4-Acetylaminobutanal. N-Acetylputrescine + H2O + Oxygen <=> N4-Acetylaminobutanal + Ammonia + Hydrogen peroxide (R04025, EC 1.4.3.4). Catalysed by monoamine oxidase: MAOB (119042157), MAOA (119042158).
Step 3: N4-Acetylaminobutanal => 4-Acetamidobutanoate. N4-Acetylaminobutanal + NAD+ + H2O <=> 4-Acetamidobutanoate + NADH + H+ (R05050, EC 1.2.1.3). Catalysed by aldehyde dehydrogenase (NAD+): ALDH2 (119040455), ALDH1B1 (119045915), ALDH16A1 (119046009), 119046193, 119053672, 119054297, ALDH3A2 (119064287); aldehyde dehydrogenase family 9 member A1: ALDH9A1 (119065427); aldehyde dehydrogenase family 7 member A1: ALDH7A1 (119044019).
Step 4: 4-Acetamidobutanoate => 4-Aminobutanoate. Reaction R01987. No gene is listed for this step.

## Polyamine biosynthesis, arginine => agmatine => putrescine => spermidine (module M00133, partly present)
Step 1: L-Arginine => Agmatine. L-Arginine <=> Agmatine + CO2 (R00566, EC 4.1.1.19). Catalysed by arginine decarboxylase: AZIN2 (119052439).
Step 2: Agmatine => Putrescine. Reaction R01157. No gene is listed for this step.
Step 3: New starting compound: S-Adenosyl-L-methionine => S-Adenosylmethioninamine. S-Adenosyl-L-methionine + H+ <=> S-Adenosylmethioninamine + CO2 (R00178, EC 4.1.1.50). Catalysed by S-adenosylmethionine decarboxylase: 119035349, 119036721, AMD1 (119059379), 119061514.
Step 4: S-Adenosylmethioninamine + Putrescine => Spermidine. S-Adenosylmethioninamine + Putrescine <=> 5'-Methylthioadenosine + Spermidine (R01920, EC 2.5.1.16). Catalysed by spermidine synthase: SRM (119064136).

## Further reactions
L-Glutamate 5-semialdehyde => L-Glutamate. L-Glutamate 5-semialdehyde + NADP+ + H2O <=> L-Glutamate + NADPH + H+ (R13148, EC 1.2.1.88). Catalysed by 1-pyrroline-5-carboxylate dehydrogenase: ALDH4A1 (119051318).
L-Arginine => N(omega)-Hydroxyarginine. L-Arginine + Oxygen + NADPH + H+ <=> N(omega)-Hydroxyarginine + NADP+ + H2O (R00558, EC 1.14.13.39). Catalysed by nitric-oxide synthase, brain: NOS1 (119057483); nitric-oxide synthase, inducible: NOS2 (119062015); nitric-oxide synthase, endothelial: NOS3 (119039263).
N(omega)-Hydroxyarginine => Nitric oxide. NADPH + 2 N(omega)-Hydroxyarginine + 2 Oxygen + H+ <=> NADP+ + 2 Nitric oxide + 2 L-Citrulline + 2 H2O (R00111, EC 1.14.13.39). Catalysed by nitric-oxide synthase, brain: NOS1; nitric-oxide synthase, inducible: NOS2; nitric-oxide synthase, endothelial: NOS3.
4-Guanidinobutanoate <=> 4-Aminobutanoate. 4-Guanidinobutanoate + H2O <=> 4-Aminobutanoate + Urea (R01990, EC 3.5.3.7). Catalysed by taurocyamine/4-guanidinobutanoate/3-guanidinopropanoate hydrolase: AGMAT (119049964).
4-Aminobutanoate => 4-Guanidinobutanoate. L-Arginine + 4-Aminobutanoate <=> L-Ornithine + 4-Guanidinobutanoate (R01989, EC 2.1.4.1). Catalysed by glycine amidinotransferase: GATM.
4-Aminobutanoate <=> Homocarnosine. ATP + L-Histidine + 4-Aminobutanoate <=> ADP + Orthophosphate + Homocarnosine (R01991, EC 6.3.2.11). Catalysed by carnosine synthase: CARNS1 (119041869).
4-Aminobutanoate => Homocarnosine. Homocarnosine + H2O <=> 4-Aminobutanoate + L-Histidine (R01992, EC 3.4.13.18, 3.4.13.20). Catalysed by beta-Ala-His dipeptidase: CNDP1 (119049620); cytosolic nonspecific dipeptidase: CNDP2 (119049609).
Putrescine => 4-Aminobutyraldehyde. Putrescine + Oxygen + H2O <=> 4-Aminobutyraldehyde + Ammonia + Hydrogen peroxide (R01151, EC 1.4.3.22). Catalysed by diamine oxidase: AOC1 (119039221).
4-Aminobutyraldehyde => 4-Aminobutanoate. 4-Aminobutyraldehyde + NADP+ + H2O <=> 4-Aminobutanoate + NADPH + H+ (R01986, EC 1.2.1.3). Catalysed by aldehyde dehydrogenase (NAD+): ALDH2, ALDH1B1, ALDH16A1, 119046193, 119053672, 119054297, ALDH3A2; aldehyde dehydrogenase family 9 member A1: ALDH9A1; aldehyde dehydrogenase family 7 member A1: ALDH7A1.
4-Aminobutyraldehyde => 4-Aminobutanoate. 4-Aminobutyraldehyde + NAD+ + H2O <=> 4-Aminobutanoate + NADH + H+ (R02549, EC 1.2.1.3). Catalysed by aldehyde dehydrogenase (NAD+): ALDH2, ALDH1B1, ALDH16A1, 119046193, 119053672, 119054297, ALDH3A2; aldehyde dehydrogenase family 9 member A1: ALDH9A1; aldehyde dehydrogenase family 7 member A1: ALDH7A1.
Putrescine => N-Acetylputrescine. Acetyl-CoA + Putrescine <=> CoA + N-Acetylputrescine (R01154, EC 2.3.1.57). Catalysed by diamine N-acetyltransferase: SAT1 (119047497), SAT2 (119053544).
S-Adenosylmethioninamine + Spermidine => Spermine. S-Adenosylmethioninamine + Spermidine <=> 5'-Methylthioadenosine + Spermine (R02869, EC 2.5.1.22). Catalysed by spermine synthase: SMS (119037308), 119052450.
Spermine => Spermidine. Spermine + Oxygen + H2O <=> Spermidine + 3-Aminopropanal + Hydrogen peroxide (R09076, EC 1.5.3.16, 1.5.3.17). Catalysed by spermine oxidase: SMOX (119051176); polyamine oxidase: 119038304, 119044760.
Spermidine => Putrescine. Spermidine + Oxygen + H2O <=> Putrescine + 3-Aminopropanal + Hydrogen peroxide (R09077, EC 1.5.3.17). Catalysed by polyamine oxidase: 119038304, 119044760.
L-Glutamate 5-semialdehyde => L-Glutamate. L-Glutamate 5-semialdehyde + NAD+ + H2O <=> L-Glutamate + NADH + H+ (R00245, EC 1.2.1.88). Catalysed by 1-pyrroline-5-carboxylate dehydrogenase: ALDH4A1.
L-Glutamate 5-semialdehyde => N-Acetyl-L-glutamate 5-semialdehyde. Acetyl-CoA + L-Glutamate 5-semialdehyde <=> CoA + N-Acetyl-L-glutamate 5-semialdehyde (R12085, EC 2.3.1.271). Catalysed by L-glutamate-5-semialdehyde N-acetyltransferase: 119047816.
(S)-1-Pyrroline-5-carboxylate => L-Glutamate. (S)-1-Pyrroline-5-carboxylate + NAD+ + 2 H2O <=> L-Glutamate + NADH + H+ (R00707, EC 1.2.1.88). Catalysed by 1-pyrroline-5-carboxylate dehydrogenase: ALDH4A1.
L-Proline => Hydroxyproline. L-Proline + 2-Oxoglutarate + Oxygen <=> Hydroxyproline + Succinate + CO2 (R01252, EC 1.14.11.2). Catalysed by prolyl 4-hydroxylase: P4HA2 (119037632), P4HA1 (119038156), P4HA3 (119051715).
Hydroxyproline => L-1-Pyrroline-3-hydroxy-5-carboxylate. Hydroxyproline + Quinone <=> L-1-Pyrroline-3-hydroxy-5-carboxylate + Hydroquinone (R03295, EC 1.5.5.3). Catalysed by hydroxyproline dehydrogenase: PRODH2 (119044201).
L-1-Pyrroline-3-hydroxy-5-carboxylate => Hydroxyproline. Hydroxyproline + NAD+ <=> L-1-Pyrroline-3-hydroxy-5-carboxylate + NADH + H+ (R03291, EC 1.5.1.2). Catalysed by pyrroline-5-carboxylate reductase: PYCR2, PYCR1, PYCR3.
L-1-Pyrroline-3-hydroxy-5-carboxylate => Hydroxyproline. Hydroxyproline + NADP+ <=> L-1-Pyrroline-3-hydroxy-5-carboxylate + NADPH + H+ (R03293, EC 1.5.1.2). Catalysed by pyrroline-5-carboxylate reductase: PYCR2, PYCR1, PYCR3.
L-4-Hydroxyglutamate semialdehyde => L-erythro-4-Hydroxyglutamate. L-erythro-4-Hydroxyglutamate + NADH + H+ <=> L-4-Hydroxyglutamate semialdehyde + NAD+ + H2O (R05051, EC 1.2.1.88). Catalysed by 1-pyrroline-5-carboxylate dehydrogenase: ALDH4A1.
L-erythro-4-Hydroxyglutamate => (4R)-4-Hydroxy-2-oxoglutarate. L-erythro-4-Hydroxyglutamate + 2-Oxoglutarate <=> (4R)-4-Hydroxy-2-oxoglutarate + L-Glutamate (R05052, EC 2.6.1.1). Catalysed by aspartate aminotransferase, chloroplastic: 119057986; aspartate aminotransferase, cytoplasmic: GOT1 (119044550), GOT1L1 (119065022); aspartate aminotransferase, mitochondrial: GOT2 (119046394).
(4R)-4-Hydroxy-2-oxoglutarate => Glyoxylate + Pyruvate. (4R)-4-Hydroxy-2-oxoglutarate <=> Pyruvate + Glyoxylate (R00471, EC 4.1.3.16). Catalysed by 4-hydroxy-2-oxoglutarate aldolase: HOGA1 (119044532).
L-1-Pyrroline-3-hydroxy-5-carboxylate => L-erythro-4-Hydroxyglutamate. L-1-Pyrroline-3-hydroxy-5-carboxylate + NAD+ + 2 H2O <=> L-erythro-4-Hydroxyglutamate + NADH + H+ (R04444, EC 1.2.1.88). Catalysed by 1-pyrroline-5-carboxylate dehydrogenase: ALDH4A1.
L-1-Pyrroline-3-hydroxy-5-carboxylate => L-erythro-4-Hydroxyglutamate. L-1-Pyrroline-3-hydroxy-5-carboxylate + NADP+ + 2 H2O <=> L-erythro-4-Hydroxyglutamate + NADPH + H+ (R04445, EC 1.2.1.88). Catalysed by 1-pyrroline-5-carboxylate dehydrogenase: ALDH4A1.
D-Proline => 1-Pyrroline-2-carboxylate. D-Proline + Oxygen <=> 1-Pyrroline-2-carboxylate + Hydrogen peroxide (R02894, EC 1.4.3.3). Catalysed by D-amino-acid oxidase: DAO (119057430).
Peptide => L-Proline. Peptide + H2O <=> L-Proline + Peptide (R00135, EC 3.4.11.5). Catalysed by cytosol aminopeptidase: LAP3 (119039908).
trans-3-Hydroxy-L-proline => 1-Pyrroline-2-carboxylate. trans-3-Hydroxy-L-proline <=> 1-Pyrroline-2-carboxylate + H2O (R04374, EC 4.2.1.77). Catalysed by trans-L-3-hydroxyproline dehydratase: L3HYPDH (119045233).

## Modules complete in this genome
Polyamine biosynthesis, arginine => ornithine => putrescine (M00134)
GABA biosynthesis, eukaryotes, putrescine => GABA (M00135)
Creatine pathway (M00047)
Proline biosynthesis, glutamate => proline (M00015)
Proline degradation, proline => glutamate (M00970)
Proline metabolism (M00972)
